D-Amino acid metabolism - Couchioplanes caeruleus
KEGG pathway ccaz00470
Organism: Couchioplanes caeruleus (Prokaryotes > Bacteria > Actinomycetota > Couchioplanes)
Derived from the reference map by orthology, which does not show that the pathway is active here.
Class: Metabolism > Metabolism of other amino acids

Reactions:
* cis-4-Hydroxy-D-proline => 1-Pyrroline-4-hydroxy-2-carboxylate. cis-4-Hydroxy-D-proline + Oxygen <=> 1-Pyrroline-4-hydroxy-2-carboxylate + Hydrogen peroxide (R04221, EC 1.4.3.3). Catalysed by D-amino-acid oxidase: COUCH_20700.
* D-Ornithine => 5-Amino-2-oxopentanoic acid. D-Ornithine + H2O + Oxygen <=> 5-Amino-2-oxopentanoic acid + Ammonia + Hydrogen peroxide (R02457, EC 1.4.3.3). Catalysed by D-amino-acid oxidase: COUCH_20700.
* D-Arginine => 5-Guanidino-2-oxopentanoate. D-Arginine + H2O + Oxygen <=> 5-Guanidino-2-oxopentanoate + Ammonia + Hydrogen peroxide (R02923, EC 1.4.3.3). Catalysed by D-amino-acid oxidase: COUCH_20700.
* L-Arginine <=> D-Arginine (R00567, EC 5.1.1.10). Catalysed by amino-acid racemase: COUCH_36670.
* L-Alanine <=> D-Alanine (R00401, EC 5.1.1.1). Catalysed by alanine racemase: alr (COUCH_37020).
* D-Alanine => D-Alanyl-D-alanine. ATP + 2 D-Alanine <=> ADP + Orthophosphate + D-Alanyl-D-alanine (R01150, EC 6.3.2.4). Catalysed by D-alanine-D-alanine ligase: COUCH_01055.
* L-Glutamine <=> D-Glutamine (R00579, EC 5.1.1.10). Catalysed by amino-acid racemase: COUCH_36670.
* D-Glutamine => D-Glutamate. D-Glutamine + H2O <=> D-Glutamate + Ammonia (R01579, EC 3.5.1.2). Catalysed by phosphoribosylformylglycinamidine synthase subunit PurQ / glutaminase: purQ (COUCH_00225).
* L-Serine <=> D-Serine (R00589, EC 5.1.1.10). Catalysed by amino-acid racemase: COUCH_36670.
* L-Ornithine <=> D-Ornithine (R00672, EC 5.1.1.10). Catalysed by amino-acid racemase: COUCH_36670.
* L-Cysteine <=> D-Cysteine (R00903, EC 5.1.1.10). Catalysed by amino-acid racemase: COUCH_36670.
* D-Proline => 1-Pyrroline-2-carboxylate. D-Proline + Oxygen <=> 1-Pyrroline-2-carboxylate + Hydrogen peroxide (R02894, EC 1.4.3.3). Catalysed by D-amino-acid oxidase: COUCH_20700.
* LL-2,6-Diaminoheptanedioate <=> meso-2,6-Diaminoheptanedioate (R02735, EC 5.1.1.7). Catalysed by diaminopimelate epimerase: dapF (COUCH_08795).
* meso-2,6-Diaminoheptanedioate => L-Lysine. meso-2,6-Diaminoheptanedioate <=> L-Lysine + CO2 (R00451, EC 4.1.1.20). Catalysed by diaminopimelate decarboxylase: lysA (COUCH_07030).
* L-Lysine <=> D-Lysine (R00460, EC 5.1.1.10). Catalysed by amino-acid racemase: COUCH_36670.
